A KEGG organism pathway
Organism: Lentilactobacillus hilgardii (Prokaryotes > Bacteria > Bacilli > Lentilactobacillus)
The steps and any description are KEGG's general ones. This genome's genes are matched to them by orthology.

Genes
- lacL (G8J22_00849): Beta-galactosidase large subunit [K01190; EC 3.2.1.23]
- lacM (G8J22_00850): Beta-galactosidase small subunit [K01190; EC 3.2.1.23]
- G8J22_02651: hypothetical protein [K12373; EC 3.2.1.52]

The pathway described above: Other glycan degradation - Lentilactobacillus hilgardii
KEGG pathway lhil00511
Class: Metabolism > Glycan biosynthesis and metabolism
